EMBL GEMs Sphingobacterium mizutaii DSM 11724: Xylan Metabolism
Organism: Sphingobacterium mizutaii DSM 11724
6 reactions and 2 genes.
The model file names no subsystems; reactions are grouped by the subsystem or pathway that their identifiers have in BiGG, VMH, KEGG or MetaCyc, so a group may be only a fragment of its pathway.

1. Alpha-glucuronidase, de-branching xylan
   H2O + Xylan (4 backbone units, 1 glcur side chain) <=> D-Glucuronate + Xylotetraose  (cytosol)

2. Exo-xylosidase
   3 H2O + Xylotetraose <=> 4 D-Xylose  (cytosol)
   Genes: CKW03_RS02315 [WP_093100615_1]

3. Exo-xylosidase
   2 H2O + Xylotriose <=> 3 D-Xylose  (cytosol)
   Genes: CKW03_RS02315 [WP_093100615_1]

4. Exo-xylosidase
   H2O + Xylobiose <=> 2 D-Xylose  (cytosol)
   Genes: CKW03_RS02315 [WP_093100615_1]

5. Xylanase (endo-acting) (extracellular)
   H2O + Xylan (12 backbone units, 3 glcur side chain) => Xylan (4 backbone units, 1 glcur side chain) + Xylan (8 backbone units, 2 glcur side chain)  (extracellular space)
   Genes: CKW03_RS19600 [WP_093099774_1]

6. Xylanase (endo-acting) (extracellular)
   H2O + Xylan (8 backbone units, 2 glcur side chain) => 2 Xylan (4 backbone units, 1 glcur side chain)  (extracellular space)
   Genes: CKW03_RS19600 [WP_093099774_1]